Dimethylallyl diphosphate biosynthesis in Halalkalicoccus jeotgali B3

Class: Isoprenoid biosynthesis. Proteins placed by automatic annotation (unreviewed entries).

Other members. Genes: C497_04687 (D8JAC7)
